Organism: Olea europaea
Source: MapMan bin assignment (PLAZA 5.0)

Genes assigned to this bin (1):
- Oeu051786.1

MapMan bin: Coenzyme metabolism > chlorophyll metabolism > chlorophyll catabolism > chlorophyll dephytylase (CLD)
Identifier: 7.13.2.2
Parent bin: Coenzyme metabolism > chlorophyll metabolism > chlorophyll catabolism
